# Carbohydrate metabolism > sorbitol metabolism > aldose 6-phosphate reductase

Organism: Oryza brachyantha
Source: MapMan bin assignment (PLAZA 5.0)

Genes assigned to this bin (2):
- LOC102713521 (NADP-dependent D-sorbitol-6-phosphate dehydrogenase-like)
- LOC102713798 (NADP-dependent D-sorbitol-6-phosphate dehydrogenase-like)

Identifier: 3.5.1
Parent bin: Carbohydrate metabolism > sorbitol metabolism
